# Secondary metabolism > terpenoids > cycloartenol biosynthesis > squalene synthase

Organism: Micromonas commoda
Source: MapMan bin assignment (PLAZA 5.0)

Genes assigned to this bin (1):
- MCO07G150

Identifier: 9.1.5.1
Parent bin: Secondary metabolism > terpenoids > cycloartenol biosynthesis
